A KEGG organism pathway
Organism: Vanderwaltozyma polyspora (Eukaryotes > Fungi > Ascomycetes > Saccharomycetes)
Genes are placed on KEGG's reference pathway by orthology. The organism may not use every step.

[Reaction sequence 1 (genes listed for only part of it)]
1) CO2 + D-Ribulose 1,5-bisphosphate => 3-Phospho-D-glycerate. Reaction R00024. No gene is listed for this step.
2) 3-Phospho-D-glycerate => 3-Phospho-D-glyceroyl phosphate. ATP + 3-Phospho-D-glycerate <=> ADP + 3-Phospho-D-glyceroyl phosphate (R01512, EC 2.7.2.3). Catalysed by phosphoglycerate kinase: Kpol_1050p17.
3) 3-Phospho-D-glyceroyl phosphate => D-Glyceraldehyde 3-phosphate. D-Glyceraldehyde 3-phosphate + Orthophosphate + NAD+ <=> 3-Phospho-D-glyceroyl phosphate + NADH + H+ (R01061, EC 1.2.1.12). Catalysed by glyceraldehyde 3-phosphate dehydrogenase (phosphorylating): Kpol_1060p40.
4) D-Glyceraldehyde 3-phosphate <=> Glycerone phosphate (R01015, EC 5.3.1.1). Catalysed by triosephosphate isomerase (TIM): Kpol_1071p12.
5) D-Glyceraldehyde 3-phosphate + Glycerone phosphate => D-Fructose 1,6-bisphosphate. D-Fructose 1,6-bisphosphate <=> Glycerone phosphate + D-Glyceraldehyde 3-phosphate (R01068, EC 4.1.2.13). Catalysed by fructose-bisphosphate aldolase, class II: Kpol_1064p4, Kpol_278p5.
6) D-Fructose 1,6-bisphosphate => D-Fructose 6-phosphate. D-Fructose 1,6-bisphosphate + H2O <=> D-Fructose 6-phosphate + Orthophosphate (R00762, EC 3.1.3.11). Catalysed by fructose-1,6-bisphosphatase I: Kpol_483p3.
7) D-Fructose 6-phosphate + D-Glyceraldehyde 3-phosphate <=> D-Erythrose 4-phosphate + D-Xylulose 5-phosphate (R01067, EC 2.2.1.1). Catalysed by transketolase: Kpol_1006p8, Kpol_1039p57.
8) D-Erythrose 4-phosphate + Glycerone phosphate => Sedoheptulose 1,7-bisphosphate. Sedoheptulose 1,7-bisphosphate <=> Glycerone phosphate + D-Erythrose 4-phosphate (R01829, EC 4.1.2.13). Catalysed by fructose-bisphosphate aldolase, class II: Kpol_1064p4, Kpol_278p5.
9) From the product of step 7: D-Erythrose 4-phosphate + D-Fructose 6-phosphate => Sedoheptulose 7-phosphate + D-Glyceraldehyde 3-phosphate. Sedoheptulose 7-phosphate + D-Glyceraldehyde 3-phosphate <=> D-Erythrose 4-phosphate + D-Fructose 6-phosphate (R08575, EC 2.2.1.2). Catalysed by transaldolase: Kpol_472p17, Kpol_530p51.
10) From the product of step 8: Sedoheptulose 1,7-bisphosphate => Sedoheptulose 7-phosphate. Reaction R01845. No gene is listed for this step.
11) Sedoheptulose 7-phosphate + D-Glyceraldehyde 3-phosphate <=> D-Ribose 5-phosphate + D-Xylulose 5-phosphate (R01641, EC 2.2.1.1). Catalysed by transketolase: Kpol_1006p8, Kpol_1039p57.
12) D-Ribose 5-phosphate <=> D-Ribulose 5-phosphate (R01056, EC 5.3.1.6). Catalysed by ribose 5-phosphate isomerase A: Kpol_1020p47.
13) From the product of step 11: D-Xylulose 5-phosphate => D-Ribulose 5-phosphate. Reaction R01529. No gene is listed for this step.
14) D-Ribulose 5-phosphate => D-Ribulose 1,5-bisphosphate. Reaction R01523. No gene is listed for this step.

[Reaction sequence 2 (genes listed for only part of it)]
1) Phosphoenolpyruvate => Oxaloacetate. Reaction R00345. No gene is listed for this step.
2) Oxaloacetate <=> L-Aspartate. L-Aspartate + 2-Oxoglutarate <=> Oxaloacetate + L-Glutamate (R00355, EC 2.6.1.1). Catalysed by aspartate aminotransferase, cytoplasmic: Kpol_1025p18.
3) L-Aspartate <=> Oxaloacetate. Reaction R00355 (Kpol_1025p18), as in step 2 of reaction sequence 2.
4) Oxaloacetate => Phosphoenolpyruvate. ATP + Oxaloacetate <=> ADP + Phosphoenolpyruvate + CO2 (R00341, EC 4.1.1.49). Catalysed by phosphoenolpyruvate carboxykinase (ATP): Kpol_1043p75.

[Further reactions]
- Oxaloacetate => (S)-Malate. (S)-Malate + NAD+ <=> Oxaloacetate + NADH + H+ (R00342, EC 1.1.1.37). Catalysed by malate dehydrogenase: Kpol_1020p28, Kpol_1041p28, Kpol_1073p7, Kpol_1076p4.
- Pyruvate <=> L-Alanine. L-Alanine + 2-Oxoglutarate <=> Pyruvate + L-Glutamate (R00258, EC 2.6.1.2). Catalysed by alanine transaminase: Kpol_392p5, Kpol_543p39.

The pathway described above: Carbon fixation in photosynthetic organisms - Vanderwaltozyma polyspora
KEGG pathway vpo00710
Class: Metabolism > Energy metabolism
